D-ribose degradation in Sebaldella termitidis ATCC 33386

Class: Carbohydrate metabolism. Proteins placed by automatic annotation (unreviewed entries).

Sub-pathway: D-ribose 5-phosphate from beta-D-ribopyranose
Step 2 of 2: ribokinase (EC 2.7.1.15). Genes: rbsK (Sterm_0276, D1AKZ5), rbsK (Sterm_3631, D1ARH9)
  D-ribose + ATP = D-ribose 5-phosphate + ADP + H(+) [RHEA:13697]
